A KEGG organism pathway
Organism: Halorhodospira halophila (Prokaryotes > Bacteria > other Gammaproteobacteria > Halorhodospira)
The steps and any description are KEGG's general ones. This genome's genes are matched to them by orthology.

Reactions
Urea => Urea-1-carboxylate. ATP + Urea + HCO3- <=> ADP + Orthophosphate + Urea-1-carboxylate (R00774, EC 6.3.4.6). Catalysed by urea/guanidine carboxylase: Hhal_2361.
Urea-1-carboxylate => CO2. Urea-1-carboxylate + H2O <=> 2 CO2 + 2 Ammonia (R00005, EC 3.5.1.54). Catalysed by allophanate hydrolase: Hhal_2362.
ATP + Guanidine + HCO3- <=> ADP + Orthophosphate + Carboxyguanidine (R13626, EC 6.3.4.26). Catalysed by urea/guanidine carboxylase: Hhal_2361.

The pathway described above: Atrazine degradation - Halorhodospira halophila
KEGG pathway hha00791
Class: Metabolism > Xenobiotics biodegradation and metabolism
